MapMan bin: RNA biosynthesis > transcriptional regulation > WRKY transcription factor activity > transcription factor (WRKY)
Species: Tripterygium wilfordii
Database: MapMan bin assignment (PLAZA 5.0)
Identifier: 15.5.22.1
Parent bin: RNA biosynthesis > transcriptional regulation > WRKY transcription factor activity

Genes assigned to this bin (106):
TWI34G1846, TWI53G1110, TWI75G0759, TWI79G0074, TWI12G0607, TWI63G0304, TWI59G0022, TWI32G0947, TWI73G0315, TWI36G1423, TWI59G0645, TWI32G0216, TWI59G1084, TWI63G1118, TWI53G1673, TWI53G1824, TWI53G1965, TWI73G0677, TWI74G0709, TWI18G1169, TWI38G0687, TWI14G0855, TWI09G0460, TWI34G0372, TWI74G1640,
TWI75G1667, TWI59G1207, TWI38G1623, TWI15G1109, TWI36G1130, TWI63G0345, TWI14G1059, TWI23G0047, TWI81G0837, TWI74G0796, TWI75G0999, TWI53G2064, TWI39G0512, TWI14G0963, TWI14G0899, TWI73G1184, TWI23G0579, TWI75G1271, TWI60G0769, TWI31G0345, TWI36G1117, TWI79G0331, TWI75G0098, TWI34G0929, TWI75G0874,
TWI23G0409, TWI18G0872, TWI14G1203, TWI60G1285, TWI34G1288, TWI39G1194, TWI09G1630, TWI34G1945, TWI79G1210, TWI18G0115, TWI32G1130, TWI38G0402, TWI56G1195, TWI53G2124, TWI39G0106, TWI14G0942, TWI79G1136, TWI31G0866, TWI39G0232, TWI63G1304, TWI14G0394, TWI36G1644, TWI09G0426, TWI53G0380, TWI36G1059,
TWI74G1542, TWI38G0238, TWI59G0337, TWI34G1907, TWI75G0488, TWI73G0399, TWI09G1142, TWI81G0644, TWI63G0324, TWI14G1245, TWI38G0942, TWI74G1410, TWI81G0368, TWI12G0293, TWI60G0306, TWI34G0429, TWI36G0555, TWI63G1458, TWI34G0896, TWI38G2217, TWI73G0843, TWI18G1176, TWI31G0392, TWI18G0447, TWI23G0012,
TWI18G0322, TWI14G0018, TWI14G1167, TWI18G0248, TWI60G1560, TWI18G0480
